N(7)-methylguanine-tRNA biosynthesis in Runella slithyformis DSM 19594

Class: tRNA modification. Proteins placed by automatic annotation (unreviewed entries).

Member: tRNA (guanine(46)-N(7))-methyltransferase (EC 2.1.1.33). Genes: trmB (Runsl_4575, A0A7U3ZPC5)
  guanosine(46) in tRNA + S-adenosyl-L-methionine = N(7)-methylguanosine(46) in tRNA + S-adenosyl-L-homocysteine [RHEA:42708]
